Cell cycle organisation > germline development > embryogenesis > regulatory factor (GEX3)
Oryza sativa ssp. japonica, MapMan bin assignment (PLAZA 5.0)

Identifier: 13.7.4.2
Parent bin: Cell cycle organisation > germline development > embryogenesis

Genes assigned to this bin (1):
- LOC4324210 (protein GAMETE EXPRESSED 3)
